Organism: Nitrosococcus halophilus Nc 4, genome GCF_000024725.1 (Gammaproteobacteria); 8 of 12 orthologous groups of one pathway present.

- MoaA, GTP 3',8-cyclase MoaA (COG2896; EC 4.1.99.22): NHAL_RS07005 (WP_013032478.1, 335 aa)
- MoaC, Molybdenum cofactor biosynthesis enzyme MoaC (COG0315; EC 4.6.1.17): NHAL_RS02540 (WP_013031597.1, 171 aa)
- MoaE, Molybdopterin synthase catalytic subunit MoaE (COG0314; EC 2.8.1.12): NHAL_RS02550 (WP_013031599.1, 145 aa)
- MoaD, Molybdopterin synthase sulfur carrier subunit MoaD (COG1977; EC 2.8.1.12): NHAL_RS02545 (WP_013031598.1, 80 aa), NHAL_RS06825 (WP_013032442.1, 483 aa)
- MobA, Molybdopterin-guanine dinucleotide biosynthesis protein A (COG0746; EC 2.7.7.77): NHAL_RS12040 (WP_013033417.1, 210 aa)
- ThiF, Molybdopterin biosynthesis adenylyltransferase (COG0476; EC 2.7.7.80): NHAL_RS01290 (WP_013031353.1, 257 aa), NHAL_RS06825 (WP_013032442.1, 483 aa), NHAL_RS15820 (WP_013034153.1, 669 aa)
- MoeA, Molybdopterin Mo-transferase (COG0303; EC 2.10.1.1): NHAL_RS12035 (WP_013033416.1, 422 aa)
- MoaB, Molybdopterin adenylyltransferase MoaB/MogA (COG0521; EC 2.7.7.75): NHAL_RS17165 (WP_041355153.1, 173 aa)
Not found in this genome: ModA (COG0725), ModB (COG4149), ModC (COG4148), MobB (COG1763)

Pathway or system: Molybdopterin biosynthesis.
